One subsystem of EMBL GEMs Flavobacterium urocaniciphilum DSM 27078, a genome-scale metabolic model of Flavobacterium urocaniciphilum DSM 27078: 3 reactions and 3 genes.
The model file names no subsystems; reactions are grouped by the subsystem or pathway that their identifiers have in BiGG, VMH, KEGG or MetaCyc, so a group may be only a fragment of its pathway.

reaction | equation | compartment | EC | gene rule | PMID
Adenylate kinase (Inorganic triphosphate) | AMP + Inorganic triphosphate ⇌ ADP + Diphosphate | cytosol | 2.7.4.3 | WP_091467711.1 | -
CTP synthase  NH3 | ATP + Ammonium + UTP → ADP + CTP + 2 H+ + Phosphate | cytosol | 6.3.4.2 | WP_091464630.1 | -
5-Methylcytosine aminohydrolase | H+ + H2O + 5-Methylcytosine ⇌ Ammonium + Thymine | cytosol | 3.5.4.1 | WP_091468058.1 | -

Subsystem: Nucleotide Metabolism